Streptomycin biosynthesis in Magnaporthe oryzae (strain 70-15 / ATCC MYA-4617 / FGSC 8958)
Subsystem of Path2Models BMID000000141944, a genome-scale metabolic model of Magnaporthe oryzae (strain 70-15 / ATCC MYA-4617 / FGSC 8958). It holds 5 reactions and 7 genes.
The model assigns no subsystems; reactions are grouped by the KEGG pathway of their KEGG reaction, so a group may be only a fragment of its pathway. Arrows are two-way because the pipeline did not curate directions.

reaction | equation | compartment | EC | gene rule | PMID
1D-myo-inositol-3-phosphate lyase (isomerizing) | beta-D-glucose 6-phosphate(2-) <-> 1D-myo-inositol 3-phosphate(2-) | intracellular | 5.5.1.4 | MGG_13185 | -
1D-myo-Inositol 3-phosphate phosphohydrolase | H2O + 1D-myo-inositol 3-phosphate(2-) <-> myo-inositol + phosphate | intracellular | 3.1.3.25 | MGG_06165 | -
dTDPglucose 4,6-hydro-lyase | H2O + dTDP-4-dehydro-6-deoxy-alpha-D-glucose <-> dTDP-alpha-D-glucose | intracellular | 4.2.1.46 | MGG_06324 | -
ATP:D-glucose 6-phosphotransferase | H(+) + beta-D-glucose 6-phosphate(2-) + ADP <-> ATP + D-glucopyranose | intracellular | 2.7.1.1, 2.7.1.2 | MGG_00623 or MGG_03041 or MGG_09289 | -
alpha-D-Glucose 1-phosphate 1,6-phosphomutase | beta-D-glucose 6-phosphate(2-) <-> alpha-D-glucose 1-phosphate(2-) | intracellular | 5.4.2.2, 5.4.2.5 | MGG_04495 | -